Pentose phosphate pathway in [Acidiphilium] sp. CAG:727 (metagenomic species pangenome msp_1266)
Subsystem of Gut microbiome atlas model msp_1266, a genome-scale metabolic model of [Acidiphilium] sp. CAG:727 (metagenomic species pangenome msp_1266). It holds 8 reactions.
The model file names no subsystems; reactions are grouped by the subsystem or pathway that their identifiers have in BiGG, VMH, KEGG or MetaCyc, so a group may be only a fragment of its pathway.

reaction | equation | compartment | EC | gene rule | PMID
rxn00772: ATP:D-ribose 5-phosphotransferase | ATP + D-Ribose => ADP + ribose-5-phosphate | cytosol | 2.7.1.15 | - | -
rxn00770: ATP:D-ribose-5-phosphate pyrophosphotransferase | ATP + ribose-5-phosphate => AMP + PRPP | cytosol | 2.7.6.1 | - | -
rxn00778: D-Ribose 1,5-phosphomutase | Ribose 1-phosphate <=> ribose-5-phosphate | cytosol | 5.4.2.2, 5.4.2.7 | - | -
rxn01123: ATP:2-dehydro-3-deoxy-D-gluconate 6-phosphotransferase | ATP + 2-keto-3-deoxygluconate => ADP + 2-Keto-3-deoxy-6-phosphogluconate | cytosol | 2.7.1.45 | - | -
rxn03884: 2-dehydro-3-deoxy-D-gluconate-6-phosphate | 2-Keto-3-deoxy-6-phosphogluconate <=> Pyruvate + Glyceraldehyde3-phosphate | cytosol | 4.1.2.14 | - | -
rxn00784: 2-Deoxy-D-ribose-5-phosphate acetaldehyde-lyase | deoxyribose-5-phosphate <=> Acetaldehyde + Glyceraldehyde3-phosphate | cytosol | 4.1.2.4 | - | -
rxn01200: Sedoheptulose-7-phosphate:D-glyceraldehyde-3-phosphate | Glyceraldehyde3-phosphate + Sedoheptulose7-phosphate => ribose-5-phosphate + D-Xylulose5-phosphate | cytosol | 2.2.1.1 | - | -
rxn01986: 2-Deoxy-D-ribose 1-phosphate 1,5-phosphomutase | deoxyribose-1-phosphate <=> deoxyribose-5-phosphate | cytosol | 5.4.2.7 | - | -